Pathway: Integrated stress response (ISR) signaling pathway - Neomoorella carbonis
KEGG pathway ncj04156
Organism: Neomoorella carbonis (Prokaryotes > Bacteria > Clostridia > Neomoorella)
The steps and any description are KEGG's general ones. This genome's genes are matched to them by orthology.
Only part of this genome's gene assignments is listed here.
Class: Cellular Processes > Cell growth and death

[Genes]
  dnaK (MCACP_06620): molecular chaperone DnaK [K04043]
  groL (MCACP_05950): (GenBank) 60 kDa chaperonin [K04077; EC 5.6.1.7]
